Organism: Lacimicrobium alkaliphilum. Proteins placed by automatic annotation (unreviewed entries).

Sub-pathway: menaquinol from 1,4-dihydroxy-2-naphthoate
Step 2 of 2: demethylmenaquinone methyltransferase (EC 2.1.1.163); 2-methoxy-6-polyprenyl-1,4-benzoquinol methylase (EC 2.1.1.201). Genes: ubiE (AT746_18200, A0A0U2JJS1)
  a 2-demethylmenaquinol + S-adenosyl-L-methionine = a menaquinol + S-adenosyl-L-homocysteine + H(+) [RHEA:42640]
  a 2-methoxy-6-(all-trans-polyprenyl)benzene-1,4-diol + S-adenosyl-L-methionine = a 5-methoxy-2-methyl-3-(all-trans-polyprenyl)benzene-1,4-diol + S-adenosyl-L-homocysteine + H(+) [RHEA:28286]

Pathway: menaquinone biosynthesis (quinol/quinone metabolism) in Lacimicrobium alkaliphilum.
